Organism: Coffea canephora
Source: MapMan bin assignment (PLAZA 5.0)

Genes assigned to this bin (1):
- Cc10_g00320

MapMan bin: Cell cycle organisation > organelle division > plastid division > FtsZ ring placement > MinD-interacting factor (MCD1)
Identifier: 13.6.1.2.2
Parent bin: Cell cycle organisation > organelle division > plastid division > FtsZ ring placement
